Organism: Marchantia polymorpha
Source: MapMan bin assignment (MapMan store resource 538)

Genes assigned to this bin (3):
- mapoly0130s0002
- mapoly0130s0003
- mapoly0140s0010

MapMan bin: Phytohormone action > gibberellin > biosynthesis > ent-kaurenoic acid oxidase
Identifier: 11.6.1.4
Parent bin: Phytohormone action > gibberellin > biosynthesis
